5-phospho-alpha-D-ribose 1-diphosphate biosynthesis in Thiolapillus brandeum

Class: Metabolic intermediate biosynthesis. Proteins placed by automatic annotation (unreviewed entries).

Sub-pathway: 5-phospho-alpha-D-ribose 1-diphosphate from D-ribose 5-phosphate (route I)
Step 1 of 1: ribose-phosphate diphosphokinase (EC 2.7.6.1). Genes: prsA (TBH_C0283, A0A7U6GGN3)
  D-ribose 5-phosphate + ATP = 5-phospho-alpha-D-ribose 1-diphosphate + AMP + H(+) [RHEA:15609]
